Pathway: Butanoate metabolism - Paenibacillus elgii
KEGG pathway pelg00650
Organism: Paenibacillus elgii (Prokaryotes > Bacteria > Bacilli > Paenibacillus)
Projected from a reference pathway through KEGG orthologs, so not all of it need apply to this organism.
Only part of this genome's gene assignments is listed here.
Class: Metabolism > Carbohydrate metabolism

Reactions:
Acetyl-CoA <=> Acetoacetyl-CoA. 2 Acetyl-CoA <=> CoA + Acetoacetyl-CoA (R00238, EC 2.3.1.9). Catalysed by acetyl-CoA C-acetyltransferase: ACJ7K1_27320.
(S)-3-Hydroxy-3-methylglutaryl-CoA => Acetoacetate + Acetyl-CoA. (S)-3-Hydroxy-3-methylglutaryl-CoA <=> Acetyl-CoA + Acetoacetate (R01360, EC 4.1.3.4). Catalysed by hydroxymethylglutaryl-CoA lyase: ACJ7K1_15475.
4-Aminobutanoate <=> Succinate semialdehyde. 4-Aminobutanoate + 2-Oxoglutarate <=> Succinate semialdehyde + L-Glutamate (R01648, EC 2.6.1.19). Catalysed by 4-aminobutyrate aminotransferase / (S)-3-amino-2-methylpropionate transaminase / 5-aminovalerate transaminase: gabT (ACJ7K1_03100).
Acetoacetyl-CoA <=> Acetoacetate. Acetoacetyl-CoA + Acetate <=> Acetoacetate + Acetyl-CoA (R01359, EC 2.8.3.8). Catalysed by acetate CoA/acetoacetate CoA-transferase alpha subunit: ACJ7K1_03080.
Succinate <=> Fumarate. Quinone + Succinate <=> Hydroquinone + Fumarate (R02164, EC 1.3.5.1). Catalysed by succinate dehydrogenase flavoprotein subunit: sdhA (ACJ7K1_24580); succinate dehydrogenase iron-sulfur subunit: sdhB (ACJ7K1_24575).
Pyruvate => Acetyl-CoA. Acetyl-CoA + Formate <=> CoA + Pyruvate (R00212, EC 2.3.1.54). Catalysed by formate C-acetyltransferase: pflB (ACJ7K1_09075).
Pyruvate => (S)-2-Acetolactate. (S)-2-Acetolactate + CO2 <=> 2 Pyruvate (R00226, EC 2.2.1.6). Catalysed by acetolactate synthase I/III small subunit: ilvN (ACJ7K1_00680), ilvN (ACJ7K1_27595).
Butanal => Butanoyl-CoA. Butanal + CoA + NAD+ <=> Butanoyl-CoA + NADH + H+ (R01172, EC 1.2.1.10). Catalysed by acetaldehyde dehydrogenase / alcohol dehydrogenase: adhE (ACJ7K1_09070).
Butanoyl-CoA <=> Butanoic acid. Butanoyl-CoA + Acetate <=> Butanoic acid + Acetyl-CoA (R01179, EC 2.8.3.8). Catalysed by acetate CoA/acetoacetate CoA-transferase alpha subunit: ACJ7K1_03080.
(S)-3-Hydroxybutanoyl-CoA <=> Acetoacetyl-CoA. (S)-3-Hydroxybutanoyl-CoA + NADP+ <=> Acetoacetyl-CoA + NADPH + H+ (R01976, EC 1.1.1.157). Catalysed by 3-hydroxybutyryl-CoA dehydrogenase: ACJ7K1_00380.
